Organism: Grimontia hollisae CIP 101886
Category: Metabolic
Propagated by homology from PW000809

Description
Serine biosynthesis is a major metabolic pathway in E. coli. Its end product, serine, is not only used in protein synthesis, but also as a precursor for the biosynthesis of glycine, cysteine, tryptophan, and phospholipids. In addition, it directly or indirectly serves as a source of one-carbon units for the biosynthesis of various compounds. The biosynthesis of serine starts with 3-phosphoglyceric acid being metabolized by a NAD driven D-3-phosphoglycerate dehydrogenase / α-ketoglutarate reductase resulting in the release of a NADH, a hydrogen ion and a phosphohydroxypyruvic acid. The latter compound then interacts with an L-glutamic acid through a 3-phosphoserine aminotransferase / phosphohydroxythreonine aminotransferase resulting in oxoglutaric acid and DL-D-phosphoserine. The DL-D-phosphoserine can also be imported into the cytoplasm through a phosphonate ABC transporter. The DL-D-phosphoserine is dephosphorylated by interacting with a water molecule through a phosphoserine phosphatase resulting in the release of a phosphate and an L-serine L-serine is then metabolized by being dehydrated through either a L-serine dehydratase 2 or a L-serine dehydratase 1 resulting in the release of a water molecule, a hydrogen ion and a 2-aminoacrylic acid. The latter compound is an isomer of a 2-iminopropanoate which reacts spontaneously with a water molecule and a hydrogen ion resulting in the release of Ammonium and pyruvic acid. Pyruvic acid then interacts with a coenzyme A through a NAD driven pyruvate dehydrogenase complex resulting in the release of a NADH, a carbon dioxide and an acetyl-CoA.

Proteins
Serine transporter; Erythronate-4-phosphate dehydrogenase; 5'-nucleotidase; Phosphoserine phosphatase; Pyruvate dehydrogenase

Genes in the diagram
VHA_000969, VHA_001181

Compounds and other labels in the diagram
2-Aminoacrylic acid; 2-iminopropanoate; 3-Phosphoglyceric acid; 4Fe-4S; Acetyl-CoA; Adenosine diphosphate; Adenosine triphosphate; Ammonium; Carbon dioxide; Coenzyme A; DL-O-Phosphoserine; Hydrogen Ion; L-Glutamic acid; L-Serine; NAD; NADH; Oxoglutaric acid; Phosphate; Phosphohydroxypyruvic acid; Protein; Pyruvic acid; Water

Reactions among these elements
1. 2-Aminoacrylic acid => 2-iminopropanoate
2. 2-iminopropanoate + Water + Hydrogen Ion => Ammonium + Pyruvic acid
3. NAD + Coenzyme A + Pyruvic acid => Acetyl-CoA + Carbon dioxide + NADH
4. DL-O-Phosphoserine + Water => Phosphate + L-Serine; enzyme: phosphoserine phosphatase

Pathway: Serine Biosynthesis and Metabolism (PW331326)